Disease: muscular dystrophy-dystroglycanopathy
Species: Mus musculus
Database: Rat Genome Database disease ontology annotations
Description: A congenital muscular dystrophy characterized by muscular dystrophy resulting from defective glycosylation of dystroglycan.
Identifier: DOID:0112374
Synonyms: CMD due to dystroglycanopathy; congenital muscular dystrophy due to dystroglycanopathy; MDDG
Parent terms: is a congenital muscular dystrophy
Child terms with annotated genes: autosomal recessive limb-girdle muscular dystrophy type 2P (1); congenital muscular dystrophy-dystroglycanopathy type A (18); muscular dystrophy-dystroglycanopathy type B (9); muscular dystrophy-dystroglycanopathy type C12 (1); muscular dystrophy-dystroglycanopathy type C8 (1)
Evidence codes: ISO sequence orthology

Genes annotated directly (5):
- B3galnt2 (UDP-GalNAc:betaGlcNAc beta 1,3-galactosaminyltransferase, polypeptide 2): ISO from ClinVar PMID:23453667
- Crppa (CDP-L-ribitol pyrophosphorylase A): ISO from ClinVar PMID:25741868
- Fktn (fukutin): ISO from ClinVar PMID:17559086
- Gmppb (GDP-mannose pyrophosphorylase B): ISO from ClinVar PMID:23768512; ISO PMID:26310427
- Pomgnt1 (protein O-linked mannose beta 1,2-N-acetylglucosaminyltransferase): ISO from ClinVar PMID:25741868

Further genes annotated to more specific terms (14):
Pomk, Tspan1, Fkrp, Pomgnt2, Ep300, Pomt1, B4gat1, Rxylt1, Dpm3, Large1, Cacnb1, Dag1, Pomt2, Pms2
